Photosystem I in Acidobacterium capsulatum ATCC 51196

Genome GCF_000022565.1 (Acidobacteriota); 1 of 17 orthologous groups present.

- Ycf37, Photosystem I assembly protein Ycf37, contains TPR repeats (COG5714): ACP_RS05590 (WP_015896323.1, 751 aa)
Not found in this genome: PsaA (COG5701), PsaB (COG5702), PsaC (COG5703), PsaD (COG5704), PsaE (COG5705), PsaF (COG5706), PsaI (COG5707), PsaJ (COG5708), PsaK (COG5709), PsaL (COG5710), PsaM (COG5711), Ycf4 (COG5712), Ycf3 (COG5713), Ycf33 (COG5715), LHCA5 (COG5743), PsaX (COG5745)
